Organism: Mus musculus (translated from human by orthology)

Regulation collected from pathway and interaction resources:
Eif2ak3 inhibits (majority of sources) or activates [this gene product] [CA1, Cui2007, HINT, HPRD, HPRD-phos, KEGG, KEGG-MEDICUS, PhosphoPoint, PhosphoSite, REACH, RLIMS-P, Reactome, SIGNOR, Sparser, Wang, iPTMnet, phosphoELM; PMID 9930704, 10542257, 11555640, 16288713, 16720581, 1677563, 8099443, 9819435, 10504407, 11337501, 16179258, 3352609, 14638860, 14967143, 17325203, 17998059, 17998206, 18694499, 18708753, 18840095, 19007793, 19220912, 19583950, 20040105, 20408811, 21029301, 21266256, 21809331, 21844328, 21901118, 21981022, 22169477, 23293645, 23314846, 23339444, 23356742, 23935851, 24159375, 24316205, 24705207, 24706853, 24904562, 24958502, 25387057, 25393282, 25429617, 25541374, 25579745, 25660019, 25937070, 26363458, 26487695, 26622781, 27009865, 27638465, 28781602, 29095946, 29163417, 29199180, 29396442, 29491431, 29803741, 30070006, 30081573, 30145643, 30414263, 30808679, 31002860, 31211507, 31669485, 31709855, 31717493, 31739582, 31790507, 31822584, 32297215, 32402517, 32423023, 32455578, 32670231, 33390989, 33615575, 33879865, 34315882, 34643429, 31226023]
Eif2ak2 (Interferon-induced, double-stranded RNA-activated protein kinase) inhibits (majority of sources) or activates [this gene product] [BioGRID, Cui2007, HINT, HPRD, HPRD-phos, IntAct, KEGG-MEDICUS, Lit-BM-17, Macrophage, PhosphoNetworks, PhosphoPoint, PhosphoSite, REACH, RLIMS-P, SIGNOR, SPIKE, Sparser, Wang, iPTMnet, phosphoELM; PMID 11452027, 21368187, 24335187, 11985496, 12882984, 15229216, 16179258, 16288713, 18971339, 19364808, 9431994, 10542257, 1677563, 9819435, 8099444, 10504407, 11337501, 2116318, 3352609, 8099443, 9930704, 17290288, 2912723, 8096514, 9335428, 16289913, 12367520, 12737801, 16179259, 18096616, 19043413, 19259124, 19583950, 20040105, 20685959, 21377708, 21418572, 21738672, 21899699, 22174864, 23056444, 23259068, 23399035, 23706307, 24178712, 24706853, 24909749, 25521494, 28167698, 28623239, 28670265, 28781602, 28919326, 30909383, 31626661, 31838023, 32455578, 32537501, 33236446, 33911136, 34315882, 8626809, 31226023, 15550948, 11432733]
Mark2 activates [this gene product] [PhosphoSite, Sparser, Wang; PMID 11432733, 12483527, 14676213, 15060162, 15314157, 15684421, 16179258, 16179259, 16952278, 16987104, 17522227, 17553788, 18562315, 19109397, 20385091, 21151176, 21577201, 24092754, 24920670, 24942733, 25020061, 25589675, 25660019, 25759478, 25843719, 26100016, 27259258, 27375025, 28683312, 32054729, 32205445, 33400734, 34244887, 34426706, 34615996, 7622470, 7641700, 9930704, 33705388]
Eif2ak4 (eIF-2-alpha kinase GCN2) inhibits (majority of sources) or activates [this gene product] [Cui2007, KEGG, PhosphoPoint, PhosphoSite, REACH, RLIMS-P, SIGNOR, SPIKE, Sparser, iPTMnet; PMID 10504407, 10542257, 11337501, 16179258, 1677563, 3352609, 8099443, 9819435, 9930704, 17940089, 19583950, 20454906, 21919885, 22355110, 22593757, 24706853, 25079372, 27613409, 28671615, 28781602, 29281830, 30070006, 30196486, 30804176, 31211507, 31937829, 32455578, 32513922, 33764298, 34153074, 34315882, 8181058, 15355306, 15550948]
Eif2ak1 (Eukaryotic translation initiation factor 2-alpha kinase 1) inhibits (majority of sources) or activates [this gene product] [Cui2007, HPRD, HPRD-phos, PhosphoNetworks, PhosphoPoint, PhosphoSite, REACH, SIGNOR, SPIKE, Sparser, Wang, iPTMnet, phosphoELM; PMID 10542257, 1677563, 9819435, 10504407, 11337501, 16179258, 16288713, 2116318, 3352609, 8099443, 9930704, 10563826, 11041858, 19583950, 24706853, 28670265, 28781602, 31838023, 32455578, 32984844, 34315882, 24714526, 15550948]
Prkcd (Protein kinase C delta type) acts on [this gene product] [HPRD, HPRD-phos, PhosphoPoint, PhosphoSite, SIGNOR, iPTMnet, phosphoELM; PMID 10542257, 1677563, 9819435, 11555640, 10504407, 11337501, 16179258, 3352609, 8099443, 9930704]
Eif2b4 (Translation initiation factor eIF2B subunit delta) activates [this gene product] [HINT, HPRD, SIGNOR; PMID 31048491, 31048492, 33220178, 34876589, 16288713, 8887689, 15054402]
Eif2b1 (Translation initiation factor eIF2B subunit alpha) activates (majority of sources) or inhibits [this gene product] [Cui2007, HINT, HPRD, SIGNOR, Wang; PMID 31048491, 31048492, 33220178, 9446619, 8887689, 15054402]
Ppp1cc (Serine/threonine-protein phosphatase PP1-gamma catalytic subunit) activates (majority of sources) or inhibits [this gene product] [DEPOD, KEGG-MEDICUS, SIGNOR, SPIKE; PMID 12941928, 21622569, 9023344, 9694816, 27629041, 17145710]
Ppp1r15a (Protein phosphatase 1 regulatory subunit 15A) acts on [this gene product] [BioGRID, HINT, HPRD, REACH; PMID 12556489, 26095357, 26100893, 29109149, 34625748, 28188847]
Eif2b2 (Translation initiation factor eIF2B subunit beta) activates [this gene product] [HINT, HPRD, SIGNOR; PMID 31048491, 31048492, 34876589, 8887689, 15054402]
Ppp1ca (Serine/threonine-protein phosphatase PP1-alpha catalytic subunit) inhibits [this gene product] [DEPOD, KEGG-MEDICUS; PMID 12941928, 21622569, 9023344, 9694816]
Ppp1cb (Serine/threonine-protein phosphatase PP1-beta catalytic subunit) inhibits [this gene product] [DEPOD, KEGG-MEDICUS; PMID 12941928, 21622569, 9023344, 9694816]
Thap12 (52 kDa repressor of the inhibitor of the protein kinase) acts on [this gene product] [HPRD, HPRD-phos, PhosphoSite, SIGNOR, phosphoELM; PMID 10542257, 1677563, 9819435, 11555640]
Eif2b3 activates [this gene product] [HINT, HPRD, SIGNOR; PMID 31048492, 16288713, 15054402]
Casp3 (Caspase-3) activates [this gene product] [HINT, HPRD, Wang; PMID 10432301, 10734073]
Bzw2 (eIF5-mimic protein 1) activates [this gene product] [SIGNOR; PMID 31643092]
Dyrk1a (Dual specificity tyrosine-phosphorylation-regulated kinase 1A) inhibits [this gene product] [CA1, Cui2007, Wang; PMID 11311121]
Eif1a (Eukaryotic translation initiation factor 1A) activates [this gene product] [HPRD, Wang; PMID 12514125]
Eif1ax (Eukaryotic translation initiation factor 1A, X-chromosomal) activates [this gene product] [HPRD, Wang; PMID 12514125]
Eif5 (Eukaryotic translation initiation factor 5) activates (majority of sources) or inhibits [this gene product] [CA1, Cui2007, Wang; PMID 9395514]
Melk (Maternal embryonic leucine zipper kinase) acts on [this gene product] [HPRD, PhosphoPoint; PMID 16216881]
Npy4r (Neuropeptide Y receptor type 4) activates [this gene product] [REACH, Wang; PMID 28188847]
Nrf1 (Nuclear respiratory factor 1) activates [this gene product] [SPIKE; PMID 16230352]
Syvn1 inhibits [this gene product] [SIGNOR; PMID 29233968]
Signalling regulators without a cited paper, each activates [this gene product]: Bmpr1a, Crebbp, Eif1, Ep300, Max, Myc, Ptk2b [Wang]; Ttk [PhosphoNetworks, Wang]; Wars1 [KEGG]
Signalling regulators without a cited paper, each inhibits [this gene product]: Gsk3b [Cui2007, Wang]
Signalling regulators without a cited paper, each acts on [this gene product]: Mapk1, Mapk14, Rps6ka3 [HPRD, PhosphoSite, iPTMnet, phosphoELM]
Esr1 (Estrogen receptor) regulates transcription of [this gene product] [HTRIdb; PMID 18414489]
Nr1i2 (Nuclear receptor subfamily 1 group I member 2) induces transcription of [this gene product] [HTRI, HTRIdb, DoRothEA confidence D; PMID 19129222]
Nrf1 (Nuclear respiratory factor 1) induces transcription of [this gene product] [ENCODE-proximal, ExTRI, NTNU.Curated; PMID 24250222]
Phosphorylation at Ser49 by Eif2ak1 [HPRD, KEA, PhosphoNetworks, PhosphoSite, SIGNOR, phosphoELM; PMID 16288713, 2116318, 3352609, 10563826]; Eif2ak2 [HPRD, KEA, PhosphoNetworks, PhosphoSite, phosphoELM; PMID 16288713, 2116318, 3352609]; Eif2ak3 [HPRD, PhosphoSite, Sparser, phosphoELM; PMID 24316205]
Phosphorylation at Ser52 by Eif2ak3 [HPRD, KEA, PhosphoSite, REACH, RLIMS-P, Reactome, SIGNOR, Sparser, phosphoELM; PMID 10542257, 1677563, 8099443, 9819435, 10504407, 11337501, 16179258, 3352609, 9930704, 14638860, 14967143, 17325203, 17998059, 17998206, 18694499, 18708753, 18840095, 19007793, 19220912, 19583950, 20040105, 20408811, 21029301, 21266256, 21809331, 21844328, 21901118, 21981022, 22169477, 23293645, 23314846, 23339444, 23356742, 23935851, 24159375, 24705207, 24706853, 24904562, 24958502, 25387057, 25393282, 25429617, 25541374, 25579745, 25660019, 25937070, 26363458, 26487695, 26622781, 27009865, 27638465, 28781602, 29095946, 29163417, 29199180, 29396442, 29491431, 29803741, 30070006, 30081573, 30145643, 30414263, 30808679, 31002860, 31211507, 31669485, 31709855, 31717493, 31739582, 31790507, 31822584, 32297215, 32402517, 32423023, 32455578, 32670231, 33390989, 33615575, 33879865, 34315882, 34643429]; Eif2ak2 [HPRD, KEA, PhosphoNetworks, PhosphoSite, REACH, RLIMS-P, SIGNOR, Sparser, phosphoELM; PMID 10542257, 16179258, 1677563, 9819435, 10504407, 11337501, 3352609, 8099443, 9930704, 12367520, 12737801, 16179259, 18096616, 19043413, 19259124, 19583950, 20040105, 20685959, 21368187, 21377708, 21418572, 21738672, 21899699, 22174864, 23056444, 23259068, 23399035, 23706307, 24178712, 24706853, 24909749, 25521494, 28167698, 28623239, 28670265, 28781602, 28919326, 30909383, 31626661, 31838023, 32455578, 32537501, 33236446, 33911136, 34315882, 8626809, 11432733]; Eif2ak4 [KEA, PhosphoSite, REACH, RLIMS-P, SIGNOR, Sparser; PMID 10504407, 10542257, 11337501, 16179258, 1677563, 3352609, 8099443, 9819435, 9930704, 17940089, 19583950, 20454906, 21919885, 22355110, 22593757, 24706853, 25079372, 27613409, 28671615, 28781602, 29281830, 30070006, 30196486, 30804176, 31211507, 31937829, 32455578, 32513922, 33764298, 34153074, 34315882, 8181058]; Eif2ak1 [HPRD, KEA, PhosphoNetworks, PhosphoSite, REACH, SIGNOR, Sparser, phosphoELM; PMID 10542257, 1677563, 9819435, 10504407, 11337501, 16179258, 3352609, 8099443, 9930704, 11041858, 19583950, 24706853, 28670265, 28781602, 31838023, 32455578, 32984844, 34315882]; Prkcd [HPRD, KEA, PhosphoSite, SIGNOR, phosphoELM; PMID 10542257, 1677563, 9819435, 10504407, 11337501, 16179258, 3352609, 8099443, 9930704]; Eif2ak3 [PhosphoSite, SIGNOR; PMID 17998206, 25660019, 30070006]; Thap12 [HPRD, KEA, PhosphoSite, SIGNOR, phosphoELM; PMID 10542257, 1677563, 9819435]; Mark2 [PhosphoSite, Sparser; PMID 33705388]; Mapk14 [HPRD, PhosphoSite, phosphoELM]; Mapk1 [HPRD, PhosphoSite, phosphoELM]; Rps6ka3 [HPRD, PhosphoSite, phosphoELM]
Binding partners, no direction known: Eif2s2 [BioGRID, HINT, HPRD, IntAct, Lit-BM-17, Wang; PMID 11041858, 16288713, 16932749, 33961781, 37802027, 26186194]; Eif2s3x [Cui2007, HINT, IntAct, Wang; PMID 16288713, 31048491, 31048492, 32680882, 32883864, 33220178, 33289941, 33961781, 34876589, 35271311, 35489072, 37802027, 38287194, 38547060]; Mtg1 [Cui2007, Wang]; Prkca [HINT, SPIKE; PMID 17290288, 21368187]; Prmt7 [HINT, HuRI, IntAct; PMID 30699057, 33961781, 32296183]; Rps14 [HINT, Wang; PMID 32680882, 32883864, 33289941, 35489072, 37802027, 38287194]; Rps28 [HINT, Wang; PMID 35489072]; Rps3a [HINT, Wang; PMID 37802027]; Rps5 [HINT, Wang; PMID 32680882, 32883864, 33289941, 35489072, 37802027, 38287194]; Sfn [HPRD, Lit-BM-17; PMID 17361185]

Target: Eif2s1
Identifier: Q6ZWX6
Protein name: Eukaryotic translation initiation factor 2 subunit 1